Chorismate biosynthesis in Ignisphaera aggregans DSM 17230

Class: Metabolic intermediate biosynthesis. Proteins placed by automatic annotation (unreviewed entries).

Sub-pathway: chorismate from D-erythrose 4-phosphate and phosphoenolpyruvate
Step 2 of 7: 3-dehydroquinate synthase (EC 4.2.3.4). Genes: aroB (Igag_1733, E0SS73)
  7-phospho-2-dehydro-3-deoxy-D-arabino-heptonate = 3-dehydroquinate + phosphate [RHEA:21968]
Step 3 of 7: 3-dehydroquinate dehydratase (EC 4.2.1.10). Genes: aroD (Igag_1738, E0SS78)
  3-dehydroquinate = 3-dehydroshikimate + H2O [RHEA:21096]
Step 4 of 7: shikimate dehydrogenase (NADP(+)) (EC 1.1.1.25). Genes: aroE (Igag_1734, E0SS74)
  shikimate + NADP(+) = 3-dehydroshikimate + NADPH + H(+) [RHEA:17737]
Step 5 of 7: shikimate kinase (EC 2.7.1.71). Genes: aroK (Igag_1736, E0SS76)
  shikimate + ATP = 3-phosphoshikimate + ADP + H(+) [RHEA:13121]
Step 6 of 7: 3-phosphoshikimate 1-carboxyvinyltransferase (EC 2.5.1.19). Genes: aroA (Igag_1737, E0SS77)
  3-phosphoshikimate + phosphoenolpyruvate = 5-O-(1-carboxyvinyl)-3-phosphoshikimate + phosphate [RHEA:21256]
Step 7 of 7: chorismate synthase (EC 4.2.3.5). Genes: aroC (Igag_1735, E0SS75)
  5-O-(1-carboxyvinyl)-3-phosphoshikimate = chorismate + phosphate [RHEA:21020]
